Tricarboxylic acid cycle in Hymenobacter chitinivorans DSM 11115

Class: Carbohydrate metabolism. Proteins placed by automatic annotation (unreviewed entries).

Sub-pathway: (S)-malate from fumarate
Step 1 of 1: fumarate hydratase (EC 4.2.1.2). Genes: fumC (CLV45_3477, A0A2M9B4E2)
  (S)-malate = fumarate + H2O [RHEA:12460]

Sub-pathway: oxaloacetate from (S)-malate (quinone route)
Step 1 of 1: malate dehydrogenase (quinone) (EC 1.1.5.4). Genes: mqo (CLV45_1296, A0A2M9BPJ7)
  (S)-malate + a quinone = a quinol + oxaloacetate [RHEA:46012]

Sub-pathway: isocitrate from oxaloacetate
Step 1 of 2: citrate synthase (unknown stereospecificity) (EC 2.3.3.16); citrate (Si)-synthase (EC 2.3.3.1). Genes: CLV45_1736 (A0A2M9BQS9)
  oxaloacetate + acetyl-CoA + H2O = citrate + CoA + H(+) [RHEA:16845]
Step 2 of 2: aconitate hydratase (EC 4.2.1.3). Genes: CLV45_0760 (A0A2M9BN06)
  citrate = D-threo-isocitrate [RHEA:10336]

Sub-pathway: succinate from succinyl-CoA (ligase route)
Step 1 of 1: succinate--CoA ligase (ADP-forming) (EC 6.2.1.5); succinate--CoA ligase (GDP-forming) (EC 6.2.1.4). Genes: sucD (CLV45_0190, A0A2M9BLI7), sucC (CLV45_0876, A0A2M9BND8)
  succinate + ATP + CoA = succinyl-CoA + ADP + phosphate [RHEA:17661]
  GTP + succinate + CoA = succinyl-CoA + GDP + phosphate [RHEA:22120]
